Organism: Rubricoccus marinus. Proteins placed by automatic annotation (unreviewed entries).

Member: cytochrome-c oxidase (EC 7.1.1.9). Genes: BSZ36_09750 (A0A259TZM8)
  4 Fe(II)-[cytochrome c] + O2 + 8 H(+)(in) = 4 Fe(III)-[cytochrome c] + 2 H2O + 4 H(+)(out) [RHEA:11436]

Pathway: oxidative phosphorylation (energy metabolism) in Rubricoccus marinus.
